Lipoprotein biosynthesis (N-acyl transfer) in Corynebacterium hiratae

Class: Protein modification. Proteins placed by automatic annotation (unreviewed entries).

Member: apolipoprotein N-acyltransferase (EC 2.3.1.269). Genes: lnt (FNY97_04175, A0A2N6TQF7)
  N-terminal S-1,2-diacyl-sn-glyceryl-L-cysteinyl-[lipoprotein] + a glycerophospholipid = N-acyl-S-1,2-diacyl-sn-glyceryl-L-cysteinyl-[lipoprotein] + a 2-acyl-sn-glycero-3-phospholipid + H(+) [RHEA:48228]
